Pyridoxine 5'-phosphate biosynthesis in Chitinophaga silvatica

Class: Cofactor biosynthesis. Proteins placed by automatic annotation (unreviewed entries).

Sub-pathway: pyridoxine 5'-phosphate from D-erythrose 4-phosphate
Step 3 of 5: phosphoserine transaminase (EC 2.6.1.52). Genes: serC (DVR12_08355, A0A3E1YCC4)
  O-phospho-L-serine + 2-oxoglutarate = 3-phosphooxypyruvate + L-glutamate [RHEA:14329]
  4-(phosphooxy)-L-threonine + 2-oxoglutarate = (R)-3-hydroxy-2-oxo-4-phosphooxybutanoate + L-glutamate [RHEA:16573]
Step 5 of 5: pyridoxine 5'-phosphate synthase (EC 2.6.99.2). Genes: pdxJ (DVR12_07065, A0A3E1YEQ9)
  3-amino-2-oxopropyl phosphate + 1-deoxy-D-xylulose 5-phosphate = pyridoxine 5'-phosphate + phosphate + 2 H2O + H(+) [RHEA:15265]
